Pathway: Aminoacyl-tRNA biosynthesis - Paracidovorax citrulli
KEGG pathway aav00970
Organism: Paracidovorax citrulli (Prokaryotes > Bacteria > Betaproteobacteria > Paracidovorax)
Derived from the reference map by orthology, which does not show that the pathway is active here.
Class: Genetic Information Processing > Translation

Reactions
- L-Tyrosine => L-Tyrosyl-tRNA(Tyr). ATP + L-Tyrosine + tRNA(Tyr) <=> AMP + Diphosphate + L-Tyrosyl-tRNA(Tyr) (R02918, EC 6.1.1.1). Catalysed by tyrosyl-tRNA synthetase: Aave_4045.
- L-Alanine => L-Alanyl-tRNA. ATP + L-Alanine + tRNA(Ala) <=> AMP + Diphosphate + L-Alanyl-tRNA (R03038, EC 6.1.1.7). Catalysed by alanyl-tRNA synthetase: Aave_3035.
- L-Arginine => L-Arginyl-tRNA(Arg). ATP + L-Arginine + tRNA(Arg) <=> AMP + Diphosphate + L-Arginyl-tRNA(Arg) (R03646, EC 6.1.1.19). Catalysed by arginyl-tRNA synthetase: Aave_0414.
- L-Asparaginyl-tRNA(Asn) => L-Aspartyl-tRNA(Asn). L-Asparaginyl-tRNA(Asn) + L-Glutamate + Orthophosphate + ADP <=> L-Aspartyl-tRNA(Asn) + L-Glutamine + ATP + H2O (R04212, EC 6.3.5.6). Catalysed by aspartyl-tRNA(Asn)/glutamyl-tRNA(Gln) amidotransferase subunit A: Aave_0292, Aave_0849, Aave_3815, Aave_3821; aspartyl-tRNA(Asn)/glutamyl-tRNA(Gln) amidotransferase subunit B: Aave_0291; aspartyl-tRNA(Asn)/glutamyl-tRNA(Gln) amidotransferase subunit C: Aave_0293.
- L-Cysteine => L-Cysteinyl-tRNA(Cys). ATP + L-Cysteine + tRNA(Cys) <=> AMP + Diphosphate + L-Cysteinyl-tRNA(Cys) (R03650, EC 6.1.1.16). Catalysed by cysteinyl-tRNA synthetase: Aave_2320.
- L-Glutamine => Glutaminyl-tRNA. ATP + L-Glutamine + tRNA(Gln) <=> AMP + Diphosphate + Glutaminyl-tRNA (R03652, EC 6.1.1.18). Catalysed by glutaminyl-tRNA synthetase: Aave_2300.
- Glutaminyl-tRNA => L-Glutamyl-tRNA(Gln). Glutaminyl-tRNA + L-Glutamate + Orthophosphate + ADP <=> L-Glutamyl-tRNA(Gln) + L-Glutamine + ATP + H2O (R03905, EC 6.3.5.7). Catalysed by aspartyl-tRNA(Asn)/glutamyl-tRNA(Gln) amidotransferase subunit A: Aave_0292, Aave_0849, Aave_3815, Aave_3821; aspartyl-tRNA(Asn)/glutamyl-tRNA(Gln) amidotransferase subunit B: Aave_0291; aspartyl-tRNA(Asn)/glutamyl-tRNA(Gln) amidotransferase subunit C: Aave_0293.
- Glycine => Glycyl-tRNA(Gly). ATP + Glycine + tRNA(Gly) <=> AMP + Diphosphate + Glycyl-tRNA(Gly) (R03654, EC 6.1.1.14). Catalysed by glycyl-tRNA synthetase alpha chain: Aave_4178; glycyl-tRNA synthetase beta chain: Aave_4177.
- L-Histidine => L-Histidyl-tRNA(His). ATP + L-Histidine + tRNA(His) <=> AMP + Diphosphate + L-Histidyl-tRNA(His) (R03655, EC 6.1.1.21). Catalysed by histidyl-tRNA synthetase: Aave_1425.
- L-Isoleucine => L-Isoleucyl-tRNA(Ile). ATP + L-Isoleucine + tRNA(Ile) <=> AMP + Diphosphate + L-Isoleucyl-tRNA(Ile) (R03656, EC 6.1.1.5). Catalysed by isoleucyl-tRNA synthetase: Aave_3450.
- L-Leucine => L-Leucyl-tRNA. ATP + L-Leucine + tRNA(Leu) <=> AMP + Diphosphate + L-Leucyl-tRNA (R03657, EC 6.1.1.4). Catalysed by leucyl-tRNA synthetase: Aave_4548.
- L-Lysine => L-Lysyl-tRNA. ATP + L-Lysine + tRNA(Lys) <=> AMP + Diphosphate + L-Lysyl-tRNA (R03658, EC 6.1.1.6). Catalysed by lysyl-tRNA synthetase, class II: Aave_1204.
- L-Methionine => L-Methionyl-tRNA. ATP + L-Methionine + tRNA(Met) <=> AMP + Diphosphate + L-Methionyl-tRNA (R03659, EC 6.1.1.10). Catalysed by methionyl-tRNA synthetase: Aave_3834.
- L-Methionyl-tRNA + 10-Formyltetrahydrofolate <=> Tetrahydrofolate + N-Formylmethionyl-tRNA (R03940, EC 2.1.2.9). Catalysed by methionyl-tRNA formyltransferase: Aave_4690.
- L-Phenylalanine => L-Phenylalanyl-tRNA(Phe). ATP + L-Phenylalanine + tRNA(Phe) <=> AMP + Diphosphate + L-Phenylalanyl-tRNA(Phe) (R03660, EC 6.1.1.20). Catalysed by phenylalanyl-tRNA synthetase alpha chain: Aave_2855; phenylalanyl-tRNA synthetase beta chain: Aave_2854.
- L-Proline => L-Prolyl-tRNA(Pro). ATP + L-Proline + tRNA(Pro) <=> AMP + Diphosphate + L-Prolyl-tRNA(Pro) (R03661, EC 6.1.1.15). Catalysed by prolyl-tRNA synthetase: Aave_3670.
- L-Serine => L-Seryl-tRNA(Ser). ATP + L-Serine + tRNA(Ser) <=> AMP + Diphosphate + L-Seryl-tRNA(Ser) (R03662, EC 6.1.1.11). Catalysed by seryl-tRNA synthetase: Aave_3767.
- L-Threonine => L-Threonyl-tRNA(Thr). ATP + L-Threonine + tRNA(Thr) <=> AMP + Diphosphate + L-Threonyl-tRNA(Thr) (R03663, EC 6.1.1.3). Catalysed by threonyl-tRNA synthetase: Aave_2859.
- L-Tryptophan => L-Tryptophanyl-tRNA(Trp). ATP + L-Tryptophan + tRNA(Trp) <=> AMP + Diphosphate + L-Tryptophanyl-tRNA(Trp) (R03664, EC 6.1.1.2). Catalysed by tryptophanyl-tRNA synthetase: Aave_3711.
- L-Valine => L-Valyl-tRNA(Val). ATP + L-Valine + tRNA(Val) <=> AMP + Diphosphate + L-Valyl-tRNA(Val) (R03665, EC 6.1.1.9). Catalysed by valyl-tRNA synthetase: Aave_1992.
- L-Aspartate => L-Aspartyl-tRNA(Asp). tRNA(Asp) + L-Aspartate + ATP <=> L-Aspartyl-tRNA(Asp) + Diphosphate + AMP (R05577, EC 6.1.1.12). Catalysed by aspartyl-tRNA synthetase: Aave_3637.
- L-Glutamate => L-Glutamyl-tRNA(Glu). tRNA(Glu) + L-Glutamate + ATP <=> L-Glutamyl-tRNA(Glu) + Diphosphate + AMP (R05578, EC 6.1.1.17). Catalysed by glutamyl-tRNA synthetase: Aave_1865.
- L-Serine => L-Seryl-tRNA(Sec). ATP + L-Serine + tRNA(Sec) <=> AMP + Diphosphate + L-Seryl-tRNA(Sec) (R08218, EC 6.1.1.11). Catalysed by seryl-tRNA synthetase: Aave_3767.

Other genes on the map
- Aave_R0008: tRNA-Ala [K14218]
- Aave_R0022: tRNA-Ala [K14218]
- Aave_R0025: tRNA-Ala [K14218]
- Aave_R0053: tRNA-Ala [K14218]
- Aave_R0063: tRNA-Ala [K14218]
- Aave_R0001: tRNA-Arg [K14219]
- Aave_R0020: tRNA-Arg [K14219]
- Aave_R0045: tRNA-Arg [K14219]
- Aave_R0050: tRNA-Arg [K14219]
- Aave_R0039: tRNA-Asn [K14220]
- Aave_R0040: tRNA-Asn [K14220]
- Aave_R0024: tRNA-Asp [K14221]
- Aave_R0027: tRNA-Asp [K14221]
- Aave_R0012: tRNA-Cys [K14222]
- Aave_R0046: tRNA-Gln [K14223]
- Aave_R0023: tRNA-Glu [K14224]
- Aave_R0026: tRNA-Glu [K14224]
- Aave_R0011: tRNA-Gly [K14225]
- Aave_R0013: tRNA-Gly [K14225]
- Aave_R0033: tRNA-Gly [K14225]
- Aave_R0059: tRNA-Gly [K14225]
- Aave_R0018: tRNA-His [K14226]
- Aave_R0007: tRNA-Ile [K14227]
- Aave_R0054: tRNA-Ile [K14227]
- Aave_R0064: tRNA-Ile [K14227]
- Aave_R0005: tRNA-Leu [K14228]
- Aave_R0014: tRNA-Leu [K14228]
- Aave_R0015: tRNA-Leu [K14228]
- Aave_R0029: tRNA-Leu [K14228]
- Aave_R0037: tRNA-Leu [K14228]
- Aave_R0038: tRNA-Leu [K14228]
- Aave_R0028: tRNA-Lys [K14229]
- Aave_R0043: tRNA-Lys [K14229]
- Aave_R0002: tRNA-Met [K14230]
- Aave_R0004: tRNA-Met [K14230]
- Aave_R0019: tRNA-Met [K14230]
- Aave_R0056: tRNA-Phe [K14231]
- Aave_R0035: tRNA-Pro [K14232]
- Aave_R0036: tRNA-Pro [K14232]
- Aave_R0047: tRNA-Pro [K14232]
- Aave_R0030: tRNA-Ser [K14233]
- Aave_R0041: tRNA-Ser [K14233]
- Aave_R0044: tRNA-Ser [K14233]
- Aave_R0049: tRNA-Ser [K14233]
- Aave_R0021: tRNA-Thr [K14234]
- Aave_R0048: tRNA-Thr [K14234]
- Aave_R0058: tRNA-Thr [K14234]
- Aave_R0057: tRNA-Trp [K14235]
- Aave_R0060: tRNA-Tyr [K14236]
- Aave_R0016: tRNA-Val [K14237]
- Aave_R0017: tRNA-Val [K14237]
- Aave_R0031: tRNA-Val [K14237]
- Aave_R0032: tRNA-Val [K14237]
